One subsystem of phaeogem Pelvetia canaliculata, a genome-scale metabolic model of Pelvetia canaliculata: 4 reactions and 24 genes.

- L-selenocystathionine + H2O => seleno-L-homocysteine + pyruvate + ammonium in the cytosol. Selenocystathionine L-homocysteine-lyase (deaminating), encoded by (P_canaliculata_contig53_18169_1) or (P_canaliculata_contig69717_20441_1) or (P_canaliculata_contig6192_19491_1) or (P_canaliculata_contig430_16418_1) or (P_canaliculata_contig23060_11220_1) or (P_canaliculata_contig10260_401_1 and P_canaliculata_contig5724_18798_1) or (P_canaliculata_contig9753_23849_1) or (P_canaliculata_contig5724_18798_1).
- seleno-L-homocysteine + 5-methyltetrahydropteroyl tri-L-glutamate => tetrahydropteroyl tri-L-glutamate + L-selenomethionine in the cytosol. RXN-12730, encoded by (P_canaliculata_contig18445_9309_1) or (P_canaliculata_contig18445_9309_1 and P_canaliculata_contig239_11516_1).
- L-serine + acetyl-CoA => O-acetyl-L-serine + CoA in the cytosol. serine O-acetyltransferase, encoded by (P_canaliculata_contig19418_9747_1) or (P_canaliculata_contig358_14888_1) or (P_canaliculata_contig9907_24026_1) or (P_canaliculata_contig123_3020_1).
- O-acetyl-L-serine + hydrogen selenide => L-selenocysteine + acetate + H+ in the cytosol. O3-Acetyl-L-serine acetate-lyase (adding hydrogen sulfide), encoded by (P_canaliculata_contig6741_20168_1) or (P_canaliculata_contig5719_18790_1) or (P_canaliculata_contig6_19253_1) or (P_canaliculata_contig3418_14552_1) or (P_canaliculata_contig281_12949_1 and P_canaliculata_contig6741_20168_1) or (P_canaliculata_contig5719_18791_1 and P_canaliculata_contig175_8853_1 and P_canaliculata_contig5719_18790_1) or (P_canaliculata_contig7672_21303_1) or (P_canaliculata_contig4470_16762_1) or (P_canaliculata_contig5719_18791_1 and P_canaliculata_contig175_8853_1) or (P_canaliculata_contig89004_22764_1).

Genes: P_canaliculata_contig6741_20168_1, P_canaliculata_contig5719_18790_1, P_canaliculata_contig6_19253_1, P_canaliculata_contig3418_14552_1, P_canaliculata_contig281_12949_1, P_canaliculata_contig5719_18791_1, P_canaliculata_contig175_8853_1, P_canaliculata_contig7672_21303_1, P_canaliculata_contig4470_16762_1, P_canaliculata_contig89004_22764_1, P_canaliculata_contig53_18169_1, P_canaliculata_contig69717_20441_1, P_canaliculata_contig6192_19491_1, P_canaliculata_contig430_16418_1, P_canaliculata_contig23060_11220_1, P_canaliculata_contig10260_401_1, P_canaliculata_contig5724_18798_1, P_canaliculata_contig9753_23849_1, P_canaliculata_contig18445_9309_1, P_canaliculata_contig239_11516_1, P_canaliculata_contig19418_9747_1, P_canaliculata_contig358_14888_1, P_canaliculata_contig9907_24026_1, P_canaliculata_contig123_3020_1

Subsystem: seleno-amino acid biosynthesis (plants)